TRNA-queuosine biosynthesis in Paenibacillus solani

Class: tRNA modification. Proteins placed by automatic annotation (unreviewed entries).

Member: preQ1 synthase (EC 1.7.1.13). Genes: queF (AM231_02415, A0A0M1P146)
  7-aminomethyl-7-carbaguanine + 2 NADP(+) = 7-cyano-7-carbaguanine + 2 NADPH + 3 H(+) [RHEA:13409]
Member: tRNA-guanosine(34) preQ1 transglycosylase (EC 2.4.2.29). Genes: tgt (AM231_03155, A0A0M1P2E7)
  7-aminomethyl-7-carbaguanine + guanosine(34) in tRNA = 7-aminomethyl-7-carbaguanosine(34) in tRNA + guanine [RHEA:24104]
Member: S-adenosylmethionine:tRNA ribosyltransferase-isomerase (EC 2.4.99.17). Genes: queA (AM231_03150, A0A0M1P152)
  7-aminomethyl-7-carbaguanosine(34) in tRNA + S-adenosyl-L-methionine = epoxyqueuosine(34) in tRNA + adenine + L-methionine + 2 H(+) [RHEA:32155]
